MapMan bin: Solute transport > primary active transport > P-type ATPase superfamily > P5 family
Species: Fragaria vesca
Database: MapMan bin assignment (PLAZA 5.0)
Identifier: 24.1.2.5
Parent bin: Solute transport > primary active transport > P-type ATPase superfamily
Child terms with annotated genes: Solute transport > primary active transport > P-type ATPase superfamily > P5 family > P5-type cation-transporting ATPase (MIA) (1)

Solute transport > primary active transport > P-type ATPase superfamily > P5 family > P5-type cation-transporting ATPase (MIA) (1):
- FvH4_5g30560
